L-phenylalanine biosynthesis in Kocuria turfanensis

Class: Amino-acid biosynthesis. Proteins placed by automatic annotation (unreviewed entries).

Sub-pathway: phenylpyruvate from prephenate
Step 1 of 1: prephenate dehydratase (EC 4.2.1.51). Genes: pheA (KTU01_14560, A0A512IC92)
  prephenate + H(+) = 3-phenylpyruvate + CO2 + H2O [RHEA:21648]
